A KEGG organism pathway
Organism: Qipengyuania xiapuensis (Prokaryotes > Bacteria > Alphaproteobacteria > Qipengyuania)
Derived from the reference map by orthology, which does not show that the pathway is active here.
Only part of this genome's gene assignments is listed here.

[Reaction sequence 1 (genes listed for only part of it)]
1. Phosphoenolpyruvate + D-Erythrose 4-phosphate => 2-Dehydro-3-deoxy-D-arabino-heptonate 7-phosphate. Reaction R01826.
2. 2-Dehydro-3-deoxy-D-arabino-heptonate 7-phosphate => 3-Dehydroquinate. 2-Dehydro-3-deoxy-D-arabino-heptonate 7-phosphate <=> 3-Dehydroquinate + Orthophosphate (R03083, EC 4.2.3.4). Catalysed by 3-dehydroquinate synthase: aroB (K3162_03000).
3. 3-Dehydroquinate <=> 3-Dehydroshikimate. Reaction R03084.
4. 3-Dehydroshikimate <=> Shikimate. Shikimate + NADP+ <=> 3-Dehydroshikimate + NADPH + H+ (R02413, EC 1.1.1.25). Catalysed by shikimate dehydrogenase: aroE (K3162_08390).
5. Shikimate => Shikimate 3-phosphate. Reaction R02412.
6. Shikimate 3-phosphate <=> 5-O-(1-Carboxyvinyl)-3-phosphoshikimate. Phosphoenolpyruvate + Shikimate 3-phosphate <=> Orthophosphate + 5-O-(1-Carboxyvinyl)-3-phosphoshikimate (R03460, EC 2.5.1.19). Catalysed by 3-phosphoshikimate 1-carboxyvinyltransferase: aroA (K3162_00320).
7. 5-O-(1-Carboxyvinyl)-3-phosphoshikimate => Chorismate. 5-O-(1-Carboxyvinyl)-3-phosphoshikimate <=> Chorismate + Orthophosphate (R01714, EC 4.2.3.5). Catalysed by chorismate synthase: aroC (K3162_09885).

[Reaction sequence 2 (genes listed for only part of it)]
1. Chorismate => Anthranilate. Chorismate + Ammonia <=> Anthranilate + Pyruvate + H2O (R00985, EC 4.1.3.27). Catalysed by anthranilate synthase component I: trpE (K3162_01225). Alternatively: Chorismate + L-Glutamine <=> Anthranilate + Pyruvate + L-Glutamate (R00986, EC 4.1.3.27). Catalysed by anthranilate synthase component I: trpE.
2. Anthranilate <=> N-(5-Phospho-D-ribosyl)anthranilate. Reaction R01073.
3. N-(5-Phospho-D-ribosyl)anthranilate <=> 1-(2-Carboxyphenylamino)-1-deoxy-D-ribulose 5-phosphate. Reaction R03509.
4. 1-(2-Carboxyphenylamino)-1-deoxy-D-ribulose 5-phosphate <=> Indoleglycerol phosphate. 1-(2-Carboxyphenylamino)-1-deoxy-D-ribulose 5-phosphate <=> Indoleglycerol phosphate + CO2 + H2O (R03508, EC 4.1.1.48). Catalysed by indole-3-glycerol phosphate synthase: trpC (K3162_01195).
5. Indoleglycerol phosphate <=> L-Tryptophan. L-Serine + Indoleglycerol phosphate <=> L-Tryptophan + D-Glyceraldehyde 3-phosphate + H2O (R02722, EC 4.2.1.20). Catalysed by tryptophan synthase alpha chain: trpA (K3162_02095).

[Further reactions]
* Phenylpyruvate <=> L-Phenylalanine. L-Phenylalanine + 2-Oxoglutarate <=> Phenylpyruvate + L-Glutamate (R00694, EC 2.6.1.57, 2.6.1.9). Catalysed by histidinol-phosphate aminotransferase: hisC (K3162_07555); aromatic-amino-acid transaminase: K3162_11155.
* 3-(4-Hydroxyphenyl)pyruvate <=> L-Tyrosine. L-Tyrosine + 2-Oxoglutarate <=> 3-(4-Hydroxyphenyl)pyruvate + L-Glutamate (R00734, EC 2.6.1.57, 2.6.1.9). Catalysed by histidinol-phosphate aminotransferase: hisC; aromatic-amino-acid transaminase: K3162_11155.
* Prephenate => L-Arogenate. Oxaloacetate + L-Arogenate <=> L-Aspartate + Prephenate (R01731, EC 2.6.1.57). Catalysed by aromatic-amino-acid transaminase: K3162_11155.
* Indoleglycerol phosphate <=> Indole. Indoleglycerol phosphate <=> Indole + D-Glyceraldehyde 3-phosphate (R02340, EC 4.2.1.20). Catalysed by tryptophan synthase alpha chain: trpA.
* Indole => L-Tryptophan. L-Serine + Indole <=> L-Tryptophan + H2O (R00674, EC 4.2.1.20). Catalysed by tryptophan synthase alpha chain: trpA.
* L-Phenylalanine => L-Tyrosine. Tetrahydrobiopterin + L-Phenylalanine + Oxygen <=> Dihydrobiopterin + L-Tyrosine + H2O (R01795, EC 1.14.16.1). Catalysed by phenylalanine-4-hydroxylase: phhA (K3162_06955).

The pathway described above: Phenylalanine, tyrosine and tryptophan biosynthesis - Qipengyuania xiapuensis
KEGG pathway qxi00400
Class: Metabolism > Amino acid metabolism

[Modules complete in this genome]
* Shikimate pathway, phosphoenolpyruvate + erythrose-4P => chorismate (M00022)
* Tryptophan biosynthesis, chorismate => tryptophan (M00023)
* Phenylalanine biosynthesis, chorismate => phenylpyruvate => phenylalanine (M00024)
